Organism: Porphyromonas loveana. Proteins placed by automatic annotation (unreviewed entries).

Sub-pathway: dUMP from dCTP (dUTP route)
Step 2 of 2: dUTP diphosphatase (EC 3.6.1.23). Genes: dut (C7382_10457, A0A2U1FL48)
  dUTP + H2O = dUMP + diphosphate + H(+) [RHEA:10248]

Pathway: dUMP biosynthesis (pyrimidine metabolism) in Porphyromonas loveana.
